EMBL GEMs Chlamydophila pecorum E58: Folate Metabolism
Organism: Chlamydophila pecorum E58
4 reactions and 1 gene.
The model file names no subsystems; reactions are grouped by the subsystem or pathway that their identifiers have in BiGG, VMH, KEGG or MetaCyc, so a group may be only a fragment of its pathway.

1. Dihydrofolate reductase (DHFOR2)
   7,8-Dihydrofolate + NADP+ ⇌ NADPH + Folate  (cytosol)

2. Methylenetetrahydrofolate dehydrogenase (NADP) (MTHFD), EC 1.5.1.5
   5,10-Methylenetetrahydrofolate + NADP+ ⇌ 5,10-Methenyltetrahydrofolate + NADPH  (cytosol)
   Genes: WP_013712820.1

3. Methenyltetrahydrofolate cyclohydrolase (MTHFC), EC 3.5.4.9
   H2O + 5,10-Methenyltetrahydrofolate ⇌ 10-Formyltetrahydrofolate + H+  (cytosol)
   Genes: WP_013712820.1

4. Methylenetetrahydrofolate dehydrogenase  NAD (MTHFD2i), EC 1.5.1.15
   5,10-Methylenetetrahydrofolate + NAD+ → 5,10-Methenyltetrahydrofolate + NADH  (cytosol)
   Genes: WP_013712820.1